Organism: Chlorobium limicola. Proteins placed by automatic annotation (unreviewed entries).

Member: 6-carboxytetrahydropterin synthase (EC 4.1.2.50). Genes: ASB62_03770 (A0A101JPD5), ASB62_01125 (A0A101JTH7)
  7,8-dihydroneopterin 3'-triphosphate + H2O = 6-carboxy-5,6,7,8-tetrahydropterin + triphosphate + acetaldehyde + 2 H(+) [RHEA:27966]
Member: 7-cyano-7-deazaguanine synthase (EC 6.3.4.20). Genes: queC (ASB62_03550, A0A101JPG8)
  7-carboxy-7-carbaguanine + NH4(+) + 2 ATP = 7-cyano-7-carbaguanine + 2 AMP + 2 diphosphate + 2 H(+) [RHEA:27982]

Pathway: 7-cyano-7-deazaguanine biosynthesis (purine metabolism) in Chlorobium limicola.
